Pathway: Amino sugar and nucleotide sugar metabolism - Microbacterium phoenicis
KEGG pathway mphb00520
Organism: Microbacterium phoenicis (Prokaryotes > Bacteria > Actinomycetota > Microbacterium)
The steps and any description are KEGG's general ones. This genome's genes are matched to them by orthology.
Only part of this genome's gene assignments is listed here.
Class: Metabolism > Glycan biosynthesis and metabolism

## UDP-GlcNAc biosynthesis, prokaryotes, Fru-6P => UDP-GlcNAc (module M00909, complete in this genome)
1) D-Fructose 6-phosphate => D-Glucosamine 6-phosphate. Reaction R00768.
2) D-Glucosamine 6-phosphate <=> alpha-D-Glucosamine 1-phosphate. Reaction R02060.
3) alpha-D-Glucosamine 1-phosphate => N-Acetyl-alpha-D-glucosamine 1-phosphate. Acetyl-CoA + alpha-D-Glucosamine 1-phosphate <=> CoA + N-Acetyl-alpha-D-glucosamine 1-phosphate (R05332, EC 2.3.1.157). Catalysed by bifunctional UDP-N-acetylglucosamine pyrophosphorylase / glucosamine-1-phosphate N-acetyltransferase: glmU (ABCU91_11255).
4) N-Acetyl-alpha-D-glucosamine 1-phosphate => UDP-N-acetyl-alpha-D-glucosamine. UTP + N-Acetyl-alpha-D-glucosamine 1-phosphate <=> Diphosphate + UDP-N-acetyl-alpha-D-glucosamine (R00416, EC 2.7.7.23). Catalysed by bifunctional UDP-N-acetylglucosamine pyrophosphorylase / glucosamine-1-phosphate N-acetyltransferase: glmU.

## Further reactions
* alpha-D-Glucose 6-phosphate <=> D-Glucose 1-phosphate. D-Glucose 1-phosphate <=> alpha-D-Glucose 6-phosphate (R00959, EC 5.4.2.2). Catalysed by phosphoglucomutase: pgm (ABCU91_04810).
* UDP-glucose <=> UDP-alpha-D-galactose (R00291, EC 5.1.3.2). Catalysed by UDP-glucose 4-epimerase: galE (ABCU91_04805).

## Modules complete in this genome
* UDP-GlcNAc biosynthesis, prokaryotes, Fru-6P => UDP-GlcNAc (M00909)
* UDP-MurNAc biosynthesis, Fru-6P => UDP-MurNAc (M00995)
* UDP-Galf biosynthesis, UDP-Glc => UDP-Galf (M01004)
